# Pyruvate metabolism - Streptomyces venezuelae
KEGG pathway sve00620
Organism: Streptomyces venezuelae (Prokaryotes > Bacteria > Actinomycetota > Streptomyces)
Genes are placed on KEGG's reference pathway by orthology. The organism may not use every step.
Class: Metabolism > Carbohydrate metabolism

[Pyruvate oxidation, pyruvate => acetyl-CoA (module M00307, complete in this genome)]
(1) Pyruvate + Thiamin diphosphate => 2-(alpha-Hydroxyethyl)thiamine diphosphate. Pyruvate + Thiamin diphosphate <=> 2-(alpha-Hydroxyethyl)thiamine diphosphate + CO2 (R00014, EC 1.2.4.1). Catalysed by pyruvate dehydrogenase E1 component: SVEN_1845, SVEN_2185.
(2) 2-(alpha-Hydroxyethyl)thiamine diphosphate + Enzyme N6-(lipoyl)lysine <=> [Dihydrolipoyllysine-residue acetyltransferase] S-acetyldihydrolipoyllysine + Thiamin diphosphate (R03270, EC 1.2.4.1). Catalysed by pyruvate dehydrogenase E1 component: SVEN_1845, SVEN_2185.
(3) [Dihydrolipoyllysine-residue acetyltransferase] S-acetyldihydrolipoyllysine <=> Acetyl-CoA + Enzyme N6-(dihydrolipoyl)lysine. Acetyl-CoA + Enzyme N6-(dihydrolipoyl)lysine <=> CoA + [Dihydrolipoyllysine-residue acetyltransferase] S-acetyldihydrolipoyllysine (R02569, EC 2.3.1.12). Catalysed by pyruvate dehydrogenase E2 component (dihydrolipoyllysine-residue acetyltransferase): SVEN_1843.
* Alternative to steps 1-3: Pyruvate => Acetyl-CoA. Pyruvate + CoA + NAD+ <=> Acetyl-CoA + CO2 + NADH + H+ (R00209, EC 1.2.1.104). Catalysed by pyruvate dehydrogenase E1 component: SVEN_1845, SVEN_2185; dihydrolipoyl dehydrogenase: SVEN_1842, SVEN_3731; pyruvate dehydrogenase E2 component (dihydrolipoyllysine-residue acetyltransferase): SVEN_1843. Alternatively: 2 Reduced ferredoxin + Acetyl-CoA + CO2 + 2 H+ <=> 2 Oxidized ferredoxin + Pyruvate + CoA (R01196, EC 1.2.7.11). Catalysed by 2-oxoglutarate/2-oxoacid ferredoxin oxidoreductase subunit alpha: SVEN_4304; 2-oxoglutarate/2-oxoacid ferredoxin oxidoreductase subunit beta: SVEN_4303.
(4) Enzyme N6-(dihydrolipoyl)lysine <=> Enzyme N6-(lipoyl)lysine. Enzyme N6-(dihydrolipoyl)lysine + NAD+ <=> Enzyme N6-(lipoyl)lysine + NADH + H+ (R07618, EC 1.8.1.4). Catalysed by dihydrolipoyl dehydrogenase: SVEN_1842, SVEN_3731.

[Phosphate acetyltransferase-acetate kinase pathway, acetyl-CoA => acetate (module M00579, complete in this genome)]
(1) Acetyl-CoA <=> Acetyl phosphate. Acetyl-CoA + Orthophosphate <=> CoA + Acetyl phosphate (R00230, EC 2.3.1.8). Catalysed by phosphate acetyltransferase: SVEN_5077.
(2) Acetyl phosphate <=> Acetate. ATP + Acetate <=> ADP + Acetyl phosphate (R00315, EC 2.7.2.1). Catalysed by acetate kinase: SVEN_5076.

[CAM (Crassulacean acid metabolism), dark (module M00168, complete in this genome)]
(1) Phosphoenolpyruvate + CO2 => Oxaloacetate. Orthophosphate + Oxaloacetate <=> H2O + Phosphoenolpyruvate + CO2 (R00345, EC 4.1.1.31). Catalysed by phosphoenolpyruvate carboxylase: SVEN_2951.
(2) Oxaloacetate <=> (S)-Malate. (S)-Malate + NAD+ <=> Oxaloacetate + NADH + H+ (R00342, EC 1.1.1.37). Catalysed by malate dehydrogenase: SVEN_4498.

[Further reactions]
* Pyruvate <=> Phosphoenolpyruvate. ATP + Pyruvate + Orthophosphate <=> AMP + Phosphoenolpyruvate + Diphosphate (R00206, EC 2.7.9.1). Catalysed by pyruvate, orthophosphate dikinase: SVEN_2286.
* Phosphoenolpyruvate => Pyruvate. ATP + Pyruvate <=> ADP + Phosphoenolpyruvate (R00200, EC 2.7.1.40). Catalysed by pyruvate kinase: SVEN_1640, SVEN_5075.
* Acetyl phosphate => Acetate. Acetyl phosphate + H2O <=> Acetate + Orthophosphate (R00317, EC 3.6.1.7). Catalysed by acylphosphatase: SVEN_5270.
* Acetate <=> Acetyl-CoA. ATP + Acetate + CoA <=> ADP + Acetyl-CoA + Orthophosphate (R00229, EC 6.2.1.13). Catalysed by acetate---CoA ligase (ADP-forming): SVEN_4245, SVEN_5454.
* Acetyl-CoA + Formate <=> Pyruvate. Acetyl-CoA + Formate <=> CoA + Pyruvate (R00212, EC 2.3.1.54). Catalysed by formate C-acetyltransferase: SVEN_3043.
* Acetyl-CoA => Acetoacetyl-CoA. 2 Acetyl-CoA <=> CoA + Acetoacetyl-CoA (R00238, EC 2.3.1.9). Catalysed by acetyl-CoA C-acetyltransferase: SVEN_0276, SVEN_2833, SVEN_5050, SVEN_6412.
* Acetyl-CoA => (S)-Malate. (S)-Malate + CoA <=> Acetyl-CoA + H2O + Glyoxylate (R00472, EC 2.3.3.9). Catalysed by malate synthase: SVEN_5568, SVEN_5578, SVEN_6102.
* (S)-Malate <=> Pyruvate. (S)-Malate + NAD+ <=> Pyruvate + CO2 + NADH + H+ (R00214, EC 1.1.1.38). Catalysed by malate dehydrogenase (oxaloacetate-decarboxylating): SVEN_2718, SVEN_4951.
* Pyruvate => Acetate. Pyruvate + Ubiquinone + H2O <=> Acetate + Ubiquinol + CO2 (R03145, EC 1.2.5.1). Catalysed by pyruvate dehydrogenase (quinone): SVEN_5943, SVEN_6689.
* Acetyl-CoA => Malonyl-CoA. ATP + Acetyl-CoA + HCO3- <=> ADP + Orthophosphate + Malonyl-CoA (R00742, EC 6.4.1.2). Catalysed by acetyl-CoA/propionyl-CoA/long-chain acyl-CoA carboxylase, biotin carboxylase, biotin carboxyl carrier protein: SVEN_4591, SVEN_5974.
* Acetyl-CoA => alpha-Isopropylmalate. alpha-Isopropylmalate + CoA <=> Acetyl-CoA + 3-Methyl-2-oxobutanoic acid + H2O (R01213, EC 2.3.3.13). Catalysed by 2-isopropylmalate synthase: SVEN_2309, SVEN_5211.
* (R)-Lactate => Pyruvate. (R)-Lactate + Acceptor <=> Pyruvate + Reduced acceptor (R00297, EC 1.1.99.6). Catalysed by D-lactate dehydrogenase: SVEN_0787.
* (R)-Lactate <=> Pyruvate. (R)-Lactate + NAD+ <=> Pyruvate + NADH + H+ (R00704, EC 1.1.1.28). Catalysed by D-lactate dehydrogenase: SVEN_1779.
* Phosphoenolpyruvate => Pyruvate. Nucleoside triphosphate + Pyruvate <=> NDP + Phosphoenolpyruvate (R02320, EC 2.7.1.40). Catalysed by pyruvate kinase: SVEN_1640, SVEN_5075.
* Oxaloacetate <=> Phosphoenolpyruvate. GTP + Oxaloacetate <=> GDP + Phosphoenolpyruvate + CO2 (R00431, EC 4.1.1.32). Catalysed by phosphoenolpyruvate carboxykinase (GTP): SVEN_4658.
* Oxaloacetate <=> Phosphoenolpyruvate. ITP + Oxaloacetate <=> IDP + Phosphoenolpyruvate + CO2 (R00726, EC 4.1.1.32). Catalysed by phosphoenolpyruvate carboxykinase (GTP): SVEN_4658.
* (S)-Malate <=> Fumarate. (S)-Malate <=> Fumarate + H2O (R01082, EC 4.2.1.2). Catalysed by fumarate hydratase, class I: SVEN_4713; fumarate hydratase, class II: SVEN_4708.
* (S)-Lactate => Acetate. (S)-Lactate + Oxygen <=> Acetate + CO2 + H2O (R00319, EC 1.13.12.4). Catalysed by lactate 2-monooxygenase: SVEN_0183.
* Ethanol <=> Acetaldehyde. Ethanol + NADP+ <=> Acetaldehyde + NADPH + H+ (R00746, EC 1.1.1.2). Catalysed by alcohol dehydrogenase (NADP+): SVEN_4608.
* Acetaldehyde <=> Acetyl-CoA. Acetaldehyde + CoA + NAD+ <=> Acetyl-CoA + NADH + H+ (R00228, EC 1.2.1.10). Catalysed by acetaldehyde dehydrogenase / alcohol dehydrogenase: Alcohol dehydrogenase (SVEN_1359).
* Acetaldehyde <=> Acetate. Acetaldehyde + NAD+ + H2O <=> Acetate + NADH + H+ (R00710, EC 1.2.1.3). Catalysed by aldehyde dehydrogenase (NAD+): SVEN_1322, SVEN_2038, SVEN_3272, SVEN_4580.
* Ethanol <=> Acetaldehyde. Ethanol + NAD+ <=> Acetaldehyde + NADH + H+ (R00754, EC 1.1.1.1). Catalysed by S-(hydroxymethyl)glutathione dehydrogenase / alcohol dehydrogenase: SVEN_1321, SVEN_2000, SVEN_6776; acetaldehyde dehydrogenase / alcohol dehydrogenase: Alcohol dehydrogenase.
* (R)-S-Lactoylglutathione => (R)-Lactate. (R)-S-Lactoylglutathione + H2O <=> Glutathione + (R)-Lactate (R01736, EC 3.1.2.6). Catalysed by hydroxyacylglutathione hydrolase: SVEN_1110.

[Other genes on the map]
* SVEN_3333: acetyl-coenzyme
* SVEN_6013: acetyl-coenzyme
* SVEN_6077: acetyl-coenzyme

[Modules complete in this genome]
* Phosphate acetyltransferase-acetate kinase pathway, acetyl-CoA => acetate (M00579)
* CAM (Crassulacean acid metabolism), dark (M00168)
* Pyruvate oxidation, pyruvate => acetyl-CoA (M00307)
